Organism: Pseudomonas putida. Proteins placed by automatic annotation (unreviewed entries).

Member: phenylacetate--CoA ligase (EC 6.2.1.30). Genes: KF715C_ch27650 (A0A1L7NCY8)
  2-phenylacetate + ATP + CoA = phenylacetyl-CoA + AMP + diphosphate [RHEA:20956]

Pathway: phenylacetate degradation (aromatic compound metabolism) in Pseudomonas putida.
